Peptidoglycan biosynthesis in Salinicoccus hispanicus

Class: Cell wall biogenesis. Proteins placed by automatic annotation (unreviewed entries).

Member: D-alanine--D-alanine ligase (EC 6.3.2.4). Genes: ddlA (GQ671_12630, A0A6N8U2W9)
  2 D-alanine + ATP = D-alanyl-D-alanine + ADP + phosphate + H(+) [RHEA:11224]
Member: UDP-N-acetylmuramate dehydrogenase (EC 1.3.1.98). Genes: murB (GQ671_05495, A0A6N8U3E0)
  UDP-N-acetyl-alpha-D-muramate + NADP(+) = UDP-N-acetyl-3-O-(1-carboxyvinyl)-alpha-D-glucosamine + NADPH + H(+) [RHEA:12248]
Member: glutamate racemase (EC 5.1.1.3). Genes: racE (GQ671_03695, A0A6N8U218)
  L-glutamate = D-glutamate [RHEA:12813]
Member: UDP-N-acetylmuramoyl-L-alanine--D-glutamate ligase (EC 6.3.2.9). Genes: murD (GQ671_00610, A0A6N8TV64)
  UDP-N-acetyl-alpha-D-muramoyl-L-alanine + D-glutamate + ATP = UDP-N-acetyl-alpha-D-muramoyl-L-alanyl-D-glutamate + ADP + phosphate + H(+) [RHEA:16429]
Member: UDP-N-acetylmuramoyl-L-alanyl-D-glutamate--L-lysine ligase (EC 6.3.2.7). Genes: murE (GQ671_06440, A0A6N8U3C0)
  UDP-N-acetyl-alpha-D-muramoyl-L-alanyl-D-glutamate + L-lysine + ATP = UDP-N-acetyl-alpha-D-muramoyl-L-alanyl-gamma-D-glutamyl-L-lysine + ADP + phosphate + H(+) [RHEA:17969]
Member: UDP-N-acetylglucosamine 1-carboxyvinyltransferase (EC 2.5.1.7). Genes: murA (GQ671_07610, A0A6N8U021), murA (GQ671_07720, A0A6N8U3X5)
  phosphoenolpyruvate + UDP-N-acetyl-alpha-D-glucosamine = UDP-N-acetyl-3-O-(1-carboxyvinyl)-alpha-D-glucosamine + phosphate [RHEA:18681]
Member: UDP-N-acetylmuramate--L-alanine ligase (EC 6.3.2.8). Genes: murC (GQ671_04215, A0A6N8U4G4)
  UDP-N-acetyl-alpha-D-muramate + L-alanine + ATP = UDP-N-acetyl-alpha-D-muramoyl-L-alanine + ADP + phosphate + H(+) [RHEA:23372]
Member: UDP-N-acetylmuramoyl-tripeptide--D-alanyl-D-alanine ligase (EC 6.3.2.10). Genes: murF (GQ671_07565, A0A6N8TZ54)
  D-alanyl-D-alanine + UDP-N-acetyl-alpha-D-muramoyl-L-alanyl-gamma-D-glutamyl-meso-2,6-diaminopimelate + ATP = UDP-N-acetyl-alpha-D-muramoyl-L-alanyl-gamma-D-glutamyl-meso-2,6-diaminopimeloyl-D-alanyl-D-alanine + ADP + phosphate + H(+) [RHEA:28374]
Member: phospho-N-acetylmuramoyl-pentapeptide-transferase (EC 2.7.8.13). Genes: mraY (GQ671_00605, A0A6N8TXU8)
  UDP-N-acetyl-alpha-D-muramoyl-L-alanyl-gamma-D-glutamyl-meso-2,6-diaminopimeloyl-D-alanyl-D-alanine + di-trans,octa-cis-undecaprenyl phosphate = di-trans,octa-cis-undecaprenyl diphospho-N-acetyl-alpha-D-muramoyl-L-alanyl-D-glutamyl-meso-2,6-diaminopimeloyl-D-alanyl-D-alanine + UMP [RHEA:28386]
Member: undecaprenyldiphospho-muramoylpentapeptide beta-N-acetylglucosaminyltransferase (EC 2.4.1.227). Genes: murG (GQ671_03240, A0A6N8TWL1)
  di-trans,octa-cis-undecaprenyl diphospho-N-acetyl-alpha-D-muramoyl-L-alanyl-D-glutamyl-meso-2,6-diaminopimeloyl-D-alanyl-D-alanine + UDP-N-acetyl-alpha-D-glucosamine = di-trans,octa-cis-undecaprenyl diphospho-[N-acetyl-alpha-D-glucosaminyl-(1->4)]-N-acetyl-alpha-D-muramoyl-L-alanyl-D-glutamyl-meso-2,6-diaminopimeloyl-D-alanyl-D-alanine + UDP + H(+) [RHEA:31227]
Other members. Genes: murJ (GQ671_07835, A0A6N8U2I0)
